Isopentenyl diphosphate biosynthesis via DXP pathway in Solemya velum gill symbiont

Class: Isoprenoid biosynthesis. Proteins placed by automatic annotation (unreviewed entries).

Sub-pathway: isopentenyl diphosphate from 1-deoxy-D-xylulose 5-phosphate
Step 1 of 6: 1-deoxy-D-xylulose-5-phosphate reductoisomerase (EC 1.1.1.267). Genes: dxr (JV46_15010, A0A0B0HAN7)
  2-C-methyl-D-erythritol 4-phosphate + NADP(+) = 1-deoxy-D-xylulose 5-phosphate + NADPH + H(+) [RHEA:13717]
Step 2 of 6: 2-C-methyl-D-erythritol 4-phosphate cytidylyltransferase (EC 2.7.7.60). Genes: ispD (JV46_21040, A0A0B0HAA9)
  2-C-methyl-D-erythritol 4-phosphate + CTP + H(+) = 4-CDP-2-C-methyl-D-erythritol + diphosphate [RHEA:13429]
Step 3 of 6: 4-(cytidine 5'-diphospho)-2-C-methyl-D-erythritol kinase (EC 2.7.1.148). Genes: ispE (JV46_16240, A0A0B0HFS9)
  4-CDP-2-C-methyl-D-erythritol + ATP = 4-CDP-2-C-methyl-D-erythritol 2-phosphate + ADP + H(+) [RHEA:18437]
Step 4 of 6: 2-C-methyl-D-erythritol 2,4-cyclodiphosphate synthase (EC 4.6.1.12). Genes: ispF (JV46_21050, A0A0B0HEY6)
  4-CDP-2-C-methyl-D-erythritol 2-phosphate = 2-C-methyl-D-erythritol 2,4-cyclic diphosphate + CMP [RHEA:23864]
Step 5 of 6: (E)-4-hydroxy-3-methylbut-2-enyl-diphosphate synthase (flavodoxin) (EC 1.17.7.3). Genes: ispG (JV46_06430, A0A0B0H7J8)
  (2E)-4-hydroxy-3-methylbut-2-enyl diphosphate + oxidized [flavodoxin] + H2O + 2 H(+) = 2-C-methyl-D-erythritol 2,4-cyclic diphosphate + reduced [flavodoxin] [RHEA:43604]
Step 6 of 6: 4-hydroxy-3-methylbut-2-enyl diphosphate reductase (EC 1.17.7.4). Genes: ispH (JV46_25680, A0A0B0HAS6)
  isopentenyl diphosphate + 2 oxidized [2Fe-2S]-[ferredoxin] + H2O = (2E)-4-hydroxy-3-methylbut-2-enyl diphosphate + 2 reduced [2Fe-2S]-[ferredoxin] + 2 H(+) [RHEA:24488]
  dimethylallyl diphosphate + 2 oxidized [2Fe-2S]-[ferredoxin] + H2O = (2E)-4-hydroxy-3-methylbut-2-enyl diphosphate + 2 reduced [2Fe-2S]-[ferredoxin] + 2 H(+) [RHEA:24825]
